IMP biosynthesis via de novo pathway in Deinococcus radiophilus

Class: Purine metabolism. Proteins placed by automatic annotation (unreviewed entries).

Sub-pathway: IMP from 5-formamido-1-(5-phospho-D-ribosyl)imidazole-4-carboxamide
Step 1 of 1: IMP cyclohydrolase (EC 3.5.4.10); phosphoribosylaminoimidazolecarboxamide formyltransferase (EC 2.1.2.3). Genes: purH (EJ104_06265, A0A431VXV9)
  IMP + H2O = 5-formamido-1-(5-phospho-D-ribosyl)imidazole-4-carboxamide [RHEA:18445]
  (6R)-10-formyltetrahydrofolate + 5-amino-1-(5-phospho-beta-D-ribosyl)imidazole-4-carboxamide = 5-formamido-1-(5-phospho-D-ribosyl)imidazole-4-carboxamide + (6S)-5,6,7,8-tetrahydrofolate [RHEA:22192]

Sub-pathway: N(1)-(5-phospho-D-ribosyl)glycinamide from 5-phospho-alpha-D-ribose 1-diphosphate
Step 1 of 2: amidophosphoribosyltransferase (EC 2.4.2.14). Genes: purF (EJ104_08640, A0A3S0L3M1)
  5-phospho-beta-D-ribosylamine + L-glutamate + diphosphate = 5-phospho-alpha-D-ribose 1-diphosphate + L-glutamine + H2O [RHEA:14905]
Step 2 of 2: phosphoribosylamine--glycine ligase (EC 6.3.4.13). Genes: purD (EJ104_06550, A0A431VWA7)
  5-phospho-beta-D-ribosylamine + glycine + ATP = N(1)-(5-phospho-beta-D-ribosyl)glycinamide + ADP + phosphate + H(+) [RHEA:17453]

Sub-pathway: N(2)-formyl-N(1)-(5-phospho-D-ribosyl)glycinamide from N(1)-(5-phospho-D-ribosyl)glycinamide (10-formyl THF route)
Step 1 of 1: phosphoribosylglycinamide formyltransferase 1 (EC 2.1.2.2). Genes: purN (EJ104_00050, A0A3S0LAD6)
  N(1)-(5-phospho-beta-D-ribosyl)glycinamide + (6R)-10-formyltetrahydrofolate = N(2)-formyl-N(1)-(5-phospho-beta-D-ribosyl)glycinamide + (6S)-5,6,7,8-tetrahydrofolate + H(+) [RHEA:15053]

Sub-pathway: 5-amino-1-(5-phospho-D-ribosyl)imidazole from N(2)-formyl-N(1)-(5-phospho-D-ribosyl)glycinamide
Step 1 of 2: phosphoribosylformylglycinamidine synthase (EC 6.3.5.3). Genes: purL (EJ104_08645, A0A431VSL7), purS (EJ104_08660, A0A431VSQ7)
  N(2)-formyl-N(1)-(5-phospho-beta-D-ribosyl)glycinamide + L-glutamine + ATP + H2O = 2-formamido-N(1)-(5-O-phospho-beta-D-ribosyl)acetamidine + L-glutamate + ADP + phosphate + H(+) [RHEA:17129]
Step 1 of 2: phosphoribosylformylglycinamidine synthase (EC 6.3.5.3); glutaminase (EC 3.5.1.2). Genes: purQ (EJ104_08655, A0A431VSW0)
  N(2)-formyl-N(1)-(5-phospho-beta-D-ribosyl)glycinamide + L-glutamine + ATP + H2O = 2-formamido-N(1)-(5-O-phospho-beta-D-ribosyl)acetamidine + L-glutamate + ADP + phosphate + H(+) [RHEA:17129]
  L-glutamine + H2O = L-glutamate + NH4(+) [RHEA:15889]
Step 2 of 2: phosphoribosylformylglycinamidine cyclo-ligase (EC 6.3.3.1). Genes: purM (EJ104_00405, A0A431W5U3)
  2-formamido-N(1)-(5-O-phospho-beta-D-ribosyl)acetamidine + ATP = 5-amino-1-(5-phospho-beta-D-ribosyl)imidazole + ADP + phosphate + H(+) [RHEA:23032]

Sub-pathway: 5-amino-1-(5-phospho-D-ribosyl)imidazole-4-carboxylate from 5-amino-1-(5-phospho-D-ribosyl)imidazole (N5-CAIR route)
Step 1 of 2: 5-(carboxyamino)imidazole ribonucleotide synthase (EC 6.3.4.18). Genes: purK (EJ104_01640, A0A3S0IS24)
  5-amino-1-(5-phospho-beta-D-ribosyl)imidazole + hydrogencarbonate + ATP = 5-carboxyamino-1-(5-phospho-D-ribosyl)imidazole + ADP + phosphate + 2 H(+) [RHEA:19317]
Step 2 of 2: 5-(carboxyamino)imidazole ribonucleotide mutase (EC 5.4.99.18). Genes: purE (EJ104_01635, A0A431W476)
  5-carboxyamino-1-(5-phospho-D-ribosyl)imidazole + H(+) = 5-amino-1-(5-phospho-D-ribosyl)imidazole-4-carboxylate [RHEA:13193]

Sub-pathway: 5-amino-1-(5-phospho-D-ribosyl)imidazole-4-carboxamide from 5-amino-1-(5-phospho-D-ribosyl)imidazole-4-carboxylate
Step 1 of 2: phosphoribosylaminoimidazolesuccinocarboxamide synthase (EC 6.3.2.6). Genes: purC (EJ104_08665, A0A3S0I705)
  5-amino-1-(5-phospho-D-ribosyl)imidazole-4-carboxylate + L-aspartate + ATP = (2S)-2-[5-amino-1-(5-phospho-beta-D-ribosyl)imidazole-4-carboxamido]succinate + ADP + phosphate + 2 H(+) [RHEA:22628]
Step 2 of 2: adenylosuccinate lyase (EC 4.3.2.2). Genes: EJ104_00900 (A0A431W5U1)
  N(6)-(1,2-dicarboxyethyl)-AMP = fumarate + AMP [RHEA:16853]
  (2S)-2-[5-amino-1-(5-phospho-beta-D-ribosyl)imidazole-4-carboxamido]succinate = 5-amino-1-(5-phospho-beta-D-ribosyl)imidazole-4-carboxamide + fumarate [RHEA:23920]
